L-lysine biosynthesis via DAP pathway in Sutterella parvirubra YIT 11816

Class: Amino-acid biosynthesis. Proteins placed by automatic annotation (unreviewed entries).

Sub-pathway: DL-2,6-diaminopimelate from LL-2,6-diaminopimelate
Step 1 of 1: diaminopimelate epimerase (EC 5.1.1.7). Genes: dapF (HMPREF9440_02195, H3KHF1)
  (2S,6S)-2,6-diaminopimelate = meso-2,6-diaminopimelate [RHEA:15393]

Sub-pathway: L-lysine from DL-2,6-diaminopimelate
Step 1 of 1: diaminopimelate decarboxylase (EC 4.1.1.20). Genes: lysA (HMPREF9440_00115, H3KBL9)
  meso-2,6-diaminopimelate + H(+) = L-lysine + CO2 [RHEA:15101]
